Glycerolipid metabolism - Pseudomonas wadenswilerensis B21-022
KEGG pathway pwd00561
Organism: Pseudomonas wadenswilerensis B21-022
Projected from a reference pathway through KEGG orthologs, so not all of it need apply to this organism.
Only part of this genome's gene assignments is listed here.
Class: Metabolism > Lipid metabolism

## Reactions
* sn-Glycerol 3-phosphate => 1-Acyl-sn-glycerol 3-phosphate. sn-Glycerol 3-phosphate + Acyl-CoA <=> 1-Acyl-sn-glycerol 3-phosphate + CoA (R00851, EC 2.3.1.15). Catalysed by glycerol-3-phosphate O-acyltransferase: plsB (LOY45_05680).
